Protein lipoylation via endogenous pathway in Halovibrio variabilis

Class: Protein modification. Proteins placed by automatic annotation (unreviewed entries).

Sub-pathway: protein N(6)-(lipoyl)lysine from octanoyl-[acyl-carrier-protein]
Step 1 of 2: lipoyl(octanoyl) transferase (EC 2.3.1.181). Genes: lipB (HVA01_30030, A0A511URY2)
  octanoyl-[ACP] + L-lysyl-[protein] = N(6)-octanoyl-L-lysyl-[protein] + holo-[ACP] + H(+) [RHEA:17665]
Step 2 of 2: lipoyl synthase (EC 2.8.1.8). Genes: lipA (HVA01_30040, A0A511UUI0)
  [[Fe-S] cluster scaffold protein carrying a second [4Fe-4S](2+) cluster] + N(6)-octanoyl-L-lysyl-[protein] + 2 oxidized [2Fe-2S]-[ferredoxin] + 2 S-adenosyl-L-methionine + 4 H(+) = [[Fe-S] cluster scaffold protein] + N(6)-[(R)-dihydrolipoyl]-L-lysyl-[protein] + 4 Fe(3+) + 2 hydrogen sulfide + 2 5'-deoxyadenosine + 2 L-methionine + 2 reduced [2Fe-2S]-[ferredoxin] [RHEA:16585]
